DNA replication in Kangiella sediminilitoris

Class: Genetic information processing. Proteins placed by automatic annotation (unreviewed entries).

Member: ribonucleoside-diphosphate reductase (EC 1.17.4.1). Genes: KS2013_739 (A0A1B3B9I0), KS2013_738 (A0A1B3B9I5)
  a 2'-deoxyribonucleoside 5'-diphosphate + [thioredoxin]-disulfide + H2O = a ribonucleoside 5'-diphosphate + [thioredoxin]-dithiol [RHEA:23252]
